Exopolysaccharide biosynthesis - Lacimicrobium alkaliphilum
KEGG pathway lal00543
Organism: Lacimicrobium alkaliphilum (Prokaryotes > Bacteria > other Gammaproteobacteria > Lacimicrobium)
The steps and any description are KEGG's general ones. This genome's genes are matched to them by orthology.
Class: Metabolism > Glycan biosynthesis and metabolism

Extracellular polysaccharides or exopolysaccharides (EPS) are diverse macromolecules synthesized by microorganisms and secreted into the surrounding environment. Major parts of biofilms for bacterial communities are formed by exopolysaccharides, such as colonic acid, alginate, Psl polysaccharide, poly-N-acetyl-glucosamine and vibrio polysaccharide. Other examples of EPSs include amylovoran and stewartan in plant-pathogenic bacteria, as well as industrially used xanthan.

## Genes
* AT746_14075: UDP-phosphate alpha-N-acetylglucosaminyl 1-phosphate transferase [K02851; EC 2.7.8.33, 2.7.8.35]
* AT746_04900: alginate O-acetyltransferase [K19294]
* AT746_14520: serine acetyltransferase [K00640; EC 2.3.1.30]
